Organism: Amycolatopsis xylanica. Proteins placed by automatic annotation (unreviewed entries).

Sub-pathway: protein N(6)-(lipoyl)lysine from octanoyl-[acyl-carrier-protein]
Step 1 of 2: lipoyl(octanoyl) transferase (EC 2.3.1.181). Genes: lipB (SAMN05421504_109302, A0A1H3QHT8)
  octanoyl-[ACP] + L-lysyl-[protein] = N(6)-octanoyl-L-lysyl-[protein] + holo-[ACP] + H(+) [RHEA:17665]
Step 2 of 2: lipoyl synthase (EC 2.8.1.8). Genes: lipA (SAMN05421504_109309, A0A1H3QH97), lipA (SAMN05421504_11010, A0A1H3QQN4)
  [[Fe-S] cluster scaffold protein carrying a second [4Fe-4S](2+) cluster] + N(6)-octanoyl-L-lysyl-[protein] + 2 oxidized [2Fe-2S]-[ferredoxin] + 2 S-adenosyl-L-methionine + 4 H(+) = [[Fe-S] cluster scaffold protein] + N(6)-[(R)-dihydrolipoyl]-L-lysyl-[protein] + 4 Fe(3+) + 2 hydrogen sulfide + 2 5'-deoxyadenosine + 2 L-methionine + 2 reduced [2Fe-2S]-[ferredoxin] [RHEA:16585]

Pathway: protein lipoylation via endogenous pathway (protein modification) in Amycolatopsis xylanica.
